Clusters of the STRING functional association network
Organism: Chara braunii
Each line gives the genes, then the name.

CBR_g32285, CBR_g32304, CBR_g3513, CBR_g8843, CBR_g12222, CBR_g19083, CBR_g20180, CBR_g32124, CBR_g45311, CBR_g51533, CBR_g53664 -> Mixed, incl. Amino acid salvage, and Complex1_LYR-like
CBR_g32285, CBR_g32304, CBR_g3513, CBR_g8843, CBR_g45311, CBR_g53664 -> Mixed, incl. VDE lipocalin domain, and Crossover junction endodeoxyribonuclease activity
CBR_g23810, CBR_g3310, CBR_g29730, CBR_g46605, CBR_g51334 -> Protein of unknown function DUF1997, and Phospholipase A1 PLIP1/2/3, chloroplastic
CBR_g24287, CBR_g38383, CBR_g18669, CBR_g34720, CBR_g7954, CBR_g19339, CBR_g25968, CBR_g30911, CBR_g36680, CBR_g36682, CBR_g45970, CBR_g48216, CBR_g49418, CBR_g50877, CBR_g52044 -> Mixed, incl. PHAF1/Protein broad-minded, and Branched-chain amino acid transmembrane transporter activity
CBR_g18669, CBR_g19339, CBR_g36680, CBR_g36682, CBR_g45970, CBR_g50877 -> Mixed, incl. PHAF1/Protein broad-minded, and Protein CHAPERONE-LIKE PROTEIN OF POR1-like
CBR_g38383, CBR_g34720, CBR_g30911, CBR_g48216, CBR_g52044 -> Branched-chain amino acid transmembrane transporter activity, and Regulation of TP53 Degradation
CBR_g39655, CBR_g70694, CBR_g74639, CBR_g3157, CBR_g5746, CBR_g12715, CBR_g19333, CBR_g29729, CBR_g37153, CBR_g37624, CBR_g45421, CBR_g48487 -> Mixed, incl. Lipase (class 3), and rRNA processing/ribosome biogenesis
CBR_g39655, CBR_g70694, CBR_g5746, CBR_g19333, CBR_g37153, CBR_g37624, CBR_g48487 -> Mixed, incl. Conserved hypothetical protein CHP01589, plant, and Lipase (class 3)
CBR_g77467, CBR_g135, CBR_g46221, CBR_g48731, CBR_g48724, CBR_g66765, CBR_g754, CBR_g2795, CBR_g2794, CBR_g4611, CBR_g4612, CBR_g8933, CBR_g9141, CBR_g12080, CBR_g17754, CBR_g17746, CBR_g17753, CBR_g22294, CBR_g22988, CBR_g22989, CBR_g23295, CBR_g31295, CBR_g32120, CBR_g38178, CBR_g40059, CBR_g40051, CBR_g40045, CBR_g40435, CBR_g44625, CBR_g44579, CBR_g44621, CBR_g49563, CBR_g60689 -> Mixed, incl. Phosphate transporter, and Periplasmic space
CBR_g77467, CBR_g135, CBR_g48731, CBR_g48724, CBR_g66765, CBR_g2795, CBR_g2794, CBR_g4611, CBR_g4612, CBR_g8933, CBR_g9141, CBR_g12080, CBR_g17754, CBR_g17746, CBR_g17753, CBR_g22294, CBR_g22988, CBR_g22989, CBR_g23295, CBR_g38178, CBR_g40059, CBR_g40051, CBR_g40045, CBR_g44625, CBR_g44579, CBR_g44621, CBR_g49563, CBR_g60689 -> Phosphate transporter, and Periplasmic space
CBR_g135, CBR_g48731, CBR_g48724, CBR_g66765, CBR_g4611, CBR_g9141, CBR_g12080, CBR_g17754, CBR_g17746, CBR_g17753, CBR_g22294, CBR_g38178, CBR_g40059, CBR_g40051, CBR_g40045, CBR_g44579, CBR_g49563, CBR_g60689 -> Phosphate transporter, and Magnesium ion homeostasis
CBR_g48731, CBR_g66765, CBR_g4611, CBR_g12080, CBR_g17754, CBR_g17753, CBR_g22294, CBR_g38178, CBR_g40045, CBR_g44579, CBR_g49563, CBR_g60689 -> Phosphate transporter, and Magnesium ion homeostasis
CBR_g66765, CBR_g12080, CBR_g22294, CBR_g44579, CBR_g49563, CBR_g60689 -> Magnesium ion homeostasis, and RNA-binding S4 domain
CBR_g2795, CBR_g2794, CBR_g8933, CBR_g22988, CBR_g23295, CBR_g44625 -> Solute carrier family 13, and Malonyl-CoA decarboxylase
CBR_g83438, CBR_g86999, CBR_g24429, CBR_g32151, CBR_g38439, CBR_g4336, CBR_g8604, CBR_g18578, CBR_g22444, CBR_g23264, CBR_g23808, CBR_g29368, CBR_g36613, CBR_g38928, CBR_g50007, CBR_g52346, CBR_g57087, CBR_g61514, CBR_g70707, CBR_g72674, CBR_g74645, CBR_g715, CBR_g1093, CBR_g2942, CBR_g3152, CBR_g4128, CBR_g6590, CBR_g10880, CBR_g12130, CBR_g12069, CBR_g12757, CBR_g12925, CBR_g16873, CBR_g19003, CBR_g20979, CBR_g21197, CBR_g21897, CBR_g22086, CBR_g22880, CBR_g23713, CBR_g25934, CBR_g27954, CBR_g30231, CBR_g30459, CBR_g34784, CBR_g38313, CBR_g39404, CBR_g40401, CBR_g41635, CBR_g44395, CBR_g45534, CBR_g46350, CBR_g49661, CBR_g51347, CBR_g51377, CBR_g52199, CBR_g56778, CBR_g57015, CBR_g59181, CBR_g64076 -> SUMO is transferred from E1 to E2 (UBE2I, UBC9), and Hermes trasposase, DNA-binding domain
CBR_g83438, CBR_g86999, CBR_g24429, CBR_g32151, CBR_g38439, CBR_g4336, CBR_g8604, CBR_g18578, CBR_g22444, CBR_g23264, CBR_g23808, CBR_g29368, CBR_g36613, CBR_g38928, CBR_g52346, CBR_g57087, CBR_g70707, CBR_g72674, CBR_g74645, CBR_g715, CBR_g1093, CBR_g2942, CBR_g3152, CBR_g6590, CBR_g10880, CBR_g12757, CBR_g12925, CBR_g16873, CBR_g19003, CBR_g20979, CBR_g21197, CBR_g22086, CBR_g22880, CBR_g23713, CBR_g25934, CBR_g30231, CBR_g30459, CBR_g34784, CBR_g38313, CBR_g40401, CBR_g41635, CBR_g44395, CBR_g45534, CBR_g46350, CBR_g51347, CBR_g52199, CBR_g56778, CBR_g57015, CBR_g59181, CBR_g64076 -> SUMO is transferred from E1 to E2 (UBE2I, UBC9), and Hermes trasposase, DNA-binding domain
CBR_g83438, CBR_g32151, CBR_g38439, CBR_g4336, CBR_g8604, CBR_g18578, CBR_g22444, CBR_g23264, CBR_g23808, CBR_g29368, CBR_g38928, CBR_g52346, CBR_g57087, CBR_g70707, CBR_g72674, CBR_g74645, CBR_g715, CBR_g1093, CBR_g2942, CBR_g3152, CBR_g10880, CBR_g12757, CBR_g12925, CBR_g16873, CBR_g19003, CBR_g21197, CBR_g22880, CBR_g23713, CBR_g25934, CBR_g30231, CBR_g30459, CBR_g34784, CBR_g40401, CBR_g41635, CBR_g44395, CBR_g45534, CBR_g46350, CBR_g52199, CBR_g56778, CBR_g57015, CBR_g59181, CBR_g64076 -> SUMO is transferred from E1 to E2 (UBE2I, UBC9), and Hermes trasposase, DNA-binding domain
CBR_g83438, CBR_g38439, CBR_g4336, CBR_g8604, CBR_g18578, CBR_g22444, CBR_g23264, CBR_g23808, CBR_g29368, CBR_g38928, CBR_g52346, CBR_g57087, CBR_g70707, CBR_g72674, CBR_g74645, CBR_g715, CBR_g1093, CBR_g2942, CBR_g10880, CBR_g12757, CBR_g12925, CBR_g16873, CBR_g19003, CBR_g21197, CBR_g22880, CBR_g23713, CBR_g34784, CBR_g40401, CBR_g41635, CBR_g44395, CBR_g45534, CBR_g46350, CBR_g52199, CBR_g56778, CBR_g57015, CBR_g59181, CBR_g64076 -> SUMO is transferred from E1 to E2 (UBE2I, UBC9), and Hermes trasposase, DNA-binding domain
CBR_g83438, CBR_g38439, CBR_g4336, CBR_g8604, CBR_g18578, CBR_g22444, CBR_g23264, CBR_g23808, CBR_g29368, CBR_g38928, CBR_g52346, CBR_g57087, CBR_g74645, CBR_g715, CBR_g1093, CBR_g2942, CBR_g10880, CBR_g12757, CBR_g12925, CBR_g16873, CBR_g21197, CBR_g22880, CBR_g34784, CBR_g40401, CBR_g41635, CBR_g44395, CBR_g45534, CBR_g52199, CBR_g56778, CBR_g57015, CBR_g59181, CBR_g64076 -> SUMO is transferred from E1 to E2 (UBE2I, UBC9), and Hermes trasposase, DNA-binding domain
CBR_g38439, CBR_g4336, CBR_g18578, CBR_g22444, CBR_g23264, CBR_g23808, CBR_g29368, CBR_g52346, CBR_g57087, CBR_g74645, CBR_g715, CBR_g1093, CBR_g2942, CBR_g10880, CBR_g12757, CBR_g12925, CBR_g16873, CBR_g34784, CBR_g40401, CBR_g41635, CBR_g44395, CBR_g45534, CBR_g52199, CBR_g56778, CBR_g57015, CBR_g59181, CBR_g64076 -> SUMO is transferred from E1 to E2 (UBE2I, UBC9), and Hermes trasposase, DNA-binding domain
CBR_g86999, CBR_g24429, CBR_g20979, CBR_g22086, CBR_g38313 -> ENT domain, and STI1/HOP, DP domain
CBR_g50007, CBR_g61514, CBR_g4128, CBR_g12130, CBR_g12069, CBR_g21897 -> Polygalacturonase activity, and Pectinesterase
CBR_g23787, CBR_g46217, CBR_g66806, CBR_g74638, CBR_g1080, CBR_g2822, CBR_g6630, CBR_g7959, CBR_g8168, CBR_g8786, CBR_g8787, CBR_g12920, CBR_g12921, CBR_g23292, CBR_g28889, CBR_g29537, CBR_g29740, CBR_g34340, CBR_g36833, CBR_g44920, CBR_g45404, CBR_g46804, CBR_g46805, CBR_g46879 -> Mixed, incl. Ferritin, and FMN-binding split barrel
CBR_g74638, CBR_g1080, CBR_g7959, CBR_g8168, CBR_g8786, CBR_g8787, CBR_g12920, CBR_g12921, CBR_g23292, CBR_g29537, CBR_g29740, CBR_g36833, CBR_g45404, CBR_g46804, CBR_g46805, CBR_g46879 -> Mixed, incl. Ferritin, and Flavodoxin/nitric oxide synthase
CBR_g74638, CBR_g1080, CBR_g7959, CBR_g12920, CBR_g12921, CBR_g23292, CBR_g29537, CBR_g29740, CBR_g36833, CBR_g46879 -> Ferritin, and Heme oxidation
CBR_g12921, CBR_g23292, CBR_g29537, CBR_g29740, CBR_g46879 -> Heme oxidation, and Ferritin
CBR_g8786, CBR_g8787, CBR_g45404, CBR_g46804, CBR_g46805 -> Flavodoxin/nitric oxide synthase
CBR_g23787, CBR_g46217, CBR_g2822, CBR_g6630, CBR_g28889, CBR_g44920 -> tRNA splicing, via endonucleolytic cleavage and ligation, and Macro domain
CBR_g76199, CBR_g221, CBR_g15957, CBR_g16036, CBR_g23735, CBR_g23740, CBR_g28516, MSL2, CBR_g29932, CBR_g30320, CBR_g30778, CBR_g34712, CBR_g37675, CBR_g50787, CBR_g51492, CBR_g51489, CBR_g55004, CBR_g63068, CBR_g3156, CBR_g3237, CBR_g4385, CBR_g4363, CBR_g8682, CBR_g12575, CBR_g12699, CBR_g12688, CBR_g17084, CBR_g18978, CBR_g20333, CBR_g22030, CBR_g23992, CBR_g28056, CBR_g28695, CBR_g31139, CBR_g33995, CBR_g34195, CBR_g34898, MSL10, CBR_g40501, CBR_g44541, CBR_g44611, CBR_g45542, CBR_g47126, CBR_g49402, CBR_g50072, CBR_g50174, CBR_g69680 -> Mostly uncharacterized, incl. Viral life cycle, and TMEM14 family
CBR_g76199, CBR_g221, CBR_g15957, CBR_g16036, CBR_g23735, CBR_g28516, CBR_g30320, CBR_g30778, CBR_g50787, CBR_g51492, CBR_g51489, CBR_g63068, CBR_g3156, CBR_g3237, CBR_g4385, CBR_g12575, CBR_g12699, CBR_g12688, CBR_g17084, CBR_g18978, CBR_g20333, CBR_g22030, CBR_g28056, CBR_g31139, CBR_g34195, CBR_g34898, CBR_g44541, CBR_g44611, CBR_g47126, CBR_g49402, CBR_g50072, CBR_g50174 -> Mixed, incl. Viral life cycle, and TMEM14 family
CBR_g221, CBR_g15957, CBR_g16036, CBR_g30320, CBR_g30778, CBR_g50787, CBR_g63068, CBR_g3237, CBR_g4385, CBR_g12688, CBR_g18978, CBR_g28056, CBR_g34195, CBR_g34898, CBR_g44541, CBR_g44611, CBR_g47126, CBR_g50072, CBR_g50174 -> Mixed, incl. TMEM14 family, and Domain of unknown function DUF4149
CBR_g221, CBR_g12688, CBR_g28056, CBR_g34898, CBR_g44541, CBR_g44611, CBR_g50072 -> Mixed, incl. Calcium-mediated signaling, and Regulation of anion transport
CBR_g15957, CBR_g16036, CBR_g50787, CBR_g3237, CBR_g47126 -> TMEM14 family, and Domain of unknown function DUF4149
CBR_g76199, CBR_g23735, CBR_g51492, CBR_g51489, CBR_g3156, CBR_g12575, CBR_g12699, CBR_g17084, CBR_g20333, CBR_g22030, CBR_g31139 -> Mixed, incl. Viral life cycle, and CYTH domain
CBR_g23735, CBR_g3156, CBR_g12575, CBR_g12699, CBR_g20333, CBR_g31139 -> Mixed, incl. THH1/TOM1/TOM3 domain, and ACT domain-containing protein ACR1-12
CBR_g23740, MSL2, CBR_g29932, CBR_g34712, CBR_g37675, CBR_g55004, CBR_g4363, CBR_g8682, CBR_g23992, CBR_g28695, CBR_g33995, MSL10, CBR_g45542 -> Mixed, incl. Dienelactone hydrolase, and Mechanosensitive ion channel
CBR_g23740, CBR_g29932, CBR_g4363, CBR_g8682, CBR_g45542 -> Dienelactone hydrolase, and Toluene degradation
MSL2, CBR_g34712, CBR_g37675, CBR_g28695, MSL10 -> Mechanosensitive ion channel, and Efflux transmembrane transporter activity
CBR_g32218, CBR_g29409, CBR_g29910, CBR_g49483, CBR_g61470, CBR_g24086, CBR_g26324, CBR_g34612, CBR_g39180, CBR_g40714, CBR_g41140, CBR_g60599 -> Mixed, incl. Response to monoamine, and protein-N-terminal asparagine amidohydrolase activity
CBR_g32218, CBR_g29409, CBR_g29910, CBR_g24086, CBR_g41140 -> Mixed, incl. miRNA-mediated gene silencing, and Positive regulation of ERAD pathway
